# Amino sugar and nucleotide sugar metabolism - Thalassobaculum sp. OXR-137
KEGG pathway thar00520
Organism: Thalassobaculum sp. OXR-137 (Prokaryotes > Bacteria > Alphaproteobacteria > Thalassobaculum)
The steps and any description are KEGG's general ones. This genome's genes are matched to them by orthology.
Class: Metabolism > Glycan biosynthesis and metabolism

UDP-MurNAc biosynthesis, Fru-6P => UDP-MurNAc (module M00995, complete in this genome)
1) D-Fructose 6-phosphate => D-Glucosamine 6-phosphate. L-Glutamine + D-Fructose 6-phosphate <=> L-Glutamate + D-Glucosamine 6-phosphate (R00768, EC 2.6.1.16). Catalysed by glutamine---fructose-6-phosphate transaminase (isomerizing): glmS (T8K17_22240).
2) D-Glucosamine 6-phosphate <=> alpha-D-Glucosamine 1-phosphate. alpha-D-Glucosamine 1-phosphate <=> D-Glucosamine 6-phosphate (R02060, EC 5.4.2.10). Catalysed by phosphoglucosamine mutase: glmM (T8K17_12390).
3) alpha-D-Glucosamine 1-phosphate => N-Acetyl-alpha-D-glucosamine 1-phosphate. Acetyl-CoA + alpha-D-Glucosamine 1-phosphate <=> CoA + N-Acetyl-alpha-D-glucosamine 1-phosphate (R05332, EC 2.3.1.157). Catalysed by bifunctional UDP-N-acetylglucosamine pyrophosphorylase / glucosamine-1-phosphate N-acetyltransferase: glmU (T8K17_22245).
4) N-Acetyl-alpha-D-glucosamine 1-phosphate => UDP-N-acetyl-alpha-D-glucosamine. UTP + N-Acetyl-alpha-D-glucosamine 1-phosphate <=> Diphosphate + UDP-N-acetyl-alpha-D-glucosamine (R00416, EC 2.7.7.23). Catalysed by bifunctional UDP-N-acetylglucosamine pyrophosphorylase / glucosamine-1-phosphate N-acetyltransferase: glmU.
5) UDP-N-acetyl-alpha-D-glucosamine => UDP-N-acetyl-3-(1-carboxyvinyl)-D-glucosamine. Phosphoenolpyruvate + UDP-N-acetyl-alpha-D-glucosamine <=> UDP-N-acetyl-3-(1-carboxyvinyl)-D-glucosamine + Orthophosphate (R00660, EC 2.5.1.7). Catalysed by UDP-N-acetylglucosamine 1-carboxyvinyltransferase: murA (T8K17_25195).
6) UDP-N-acetyl-3-(1-carboxyvinyl)-D-glucosamine => UDP-N-acetylmuramate. UDP-N-acetylmuramate + NAD+ <=> UDP-N-acetyl-3-(1-carboxyvinyl)-D-glucosamine + NADH + H+ (R03191, EC 1.3.1.98). Catalysed by UDP-N-acetylmuramate dehydrogenase: murB (T8K17_12990). Alternatively: UDP-N-acetylmuramate + NADP+ <=> UDP-N-acetyl-3-(1-carboxyvinyl)-D-glucosamine + NADPH + H+ (R03192, EC 1.3.1.98). Catalysed by UDP-N-acetylmuramate dehydrogenase: murB.

UDP-Glc biosynthesis, Glc => UDP-Glc (module M00549, complete in this genome)
1) alpha-D-Glucose => alpha-D-Glucose 6-phosphate. ATP + alpha-D-Glucose <=> ADP + alpha-D-Glucose 6-phosphate (R01786, EC 2.7.1.2). Catalysed by glucokinase: glk (T8K17_10125).
2) alpha-D-Glucose 6-phosphate <=> D-Glucose 1-phosphate. D-Glucose 1-phosphate <=> alpha-D-Glucose 6-phosphate (R00959, EC 5.4.2.2). Catalysed by phosphoglucomutase: T8K17_22295.
3) D-Glucose 1-phosphate <=> UDP-glucose. UTP + D-Glucose 1-phosphate <=> Diphosphate + UDP-glucose (R00289, EC 2.7.7.9). Catalysed by UTP--glucose-1-phosphate uridylyltransferase: galU (T8K17_10955).

UDP-Xyl/L-Ara biosynthesis, UDP-Glc => UDP-Xyl => UDP-L-Ala (module M00997, complete in this genome)
1) UDP-glucose => UDP-glucuronate. UDP-glucose + H2O + 2 NAD+ <=> UDP-glucuronate + 2 NADH + 2 H+ (R00286, EC 1.1.1.22). Catalysed by UDPglucose 6-dehydrogenase: T8K17_08680, T8K17_10960, T8K17_13945.
2) UDP-glucuronate => UDP-D-xylose. UDP-glucuronate <=> UDP-D-xylose + CO2 (R01384, EC 4.1.1.35). Catalysed by UDP-glucuronate decarboxylase: T8K17_24230.
3) UDP-D-xylose <=> UDP-L-arabinose. UDP-L-arabinose <=> UDP-D-xylose (R01473, EC 5.1.3.5). Catalysed by UDP-arabinose 4-epimerase: galE (T8K17_25595).

GDP-Man biosynthesis, Fru-6P => GDP-Man (module M01000, complete in this genome)
1) D-Fructose 6-phosphate <=> D-Mannose 6-phosphate. D-Mannose 6-phosphate <=> D-Fructose 6-phosphate (R00772, EC 5.3.1.8). Catalysed by mannose-1-phosphate guanylyltransferase / mannose-6-phosphate isomerase: T8K17_08605.
2) D-Mannose 6-phosphate <=> D-Mannose 1-phosphate (R01818, EC 5.4.2.8). Catalysed by phosphomannomutase: T8K17_10965.
3) D-Mannose 1-phosphate <=> GDP-mannose. GTP + D-Mannose 1-phosphate <=> Diphosphate + GDP-mannose (R00885, EC 2.7.7.13). Catalysed by mannose-1-phosphate guanylyltransferase / mannose-6-phosphate isomerase: T8K17_08605.

UDP-Galf biosynthesis, UDP-Glc => UDP-Galf (module M01004, complete in this genome)
1) UDP-glucose <=> UDP-alpha-D-galactose (R00291, EC 5.1.3.2). Catalysed by UDP-glucose 4-epimerase: galE (T8K17_06495), T8K17_08665, T8K17_14440, T8K17_19940, T8K17_25465.
2) UDP-alpha-D-galactose <=> UDP-alpha-D-galactofuranose (R00505, EC 5.4.99.9). Catalysed by UDP-galactopyranose mutase: T8K17_08520.

UDP-MurNAc biosynthesis, anhMurNAc => UDP-MurNAc (module M00996, partly present)
1) 1,6-Anhydro-N-acetyl-beta-muramate => N-Acetylmuramic acid 6-phosphate. ATP + 1,6-Anhydro-N-acetyl-beta-muramate + H2O <=> ADP + N-Acetylmuramic acid 6-phosphate (R12755, EC 2.7.1.170). Catalysed by anhydro-N-acetylmuramic acid kinase: T8K17_12655.
2) N-Acetylmuramic acid 6-phosphate => N-Acetylmuramate. Reaction R11785. No gene is listed for this step.
3) N-Acetylmuramate => N-Acetylmuramic acid alpha-1-phosphate. N-Acetylmuramate + ATP <=> N-Acetylmuramic acid alpha-1-phosphate + ADP (R11024, EC 2.7.1.221). Catalysed by N-acetylmuramate 1-kinase: T8K17_09260.
4) N-Acetylmuramic acid alpha-1-phosphate => UDP-N-acetylmuramate. N-Acetylmuramic acid alpha-1-phosphate + UTP <=> UDP-N-acetylmuramate + Diphosphate (R11025, EC 2.7.7.99). Catalysed by N-acetyl-alpha-D-muramate 1-phosphate uridylyltransferase: T8K17_09255.

Further reactions
UDP-glucuronate <=> UDP-D-galacturonate (R01385, EC 5.1.3.6). Catalysed by UDP-glucuronate 4-epimerase: T8K17_03585.
N-Acetyl-D-glucosamine => N-Acetyl-alpha-D-glucosamine 1-phosphate. N-Acetyl-D-glucosamine + ATP <=> N-Acetyl-alpha-D-glucosamine 1-phosphate + ADP (R08968, EC 2.7.1.162, 2.7.1.-). Catalysed by N-acetylmuramate 1-kinase: T8K17_09260.
Chitobiose => N-Acetyl-D-glucosamine. Chitobiose + H2O <=> 2 N-Acetyl-D-glucosamine (R00022, EC 3.2.1.52). Catalysed by beta-N-acetylhexosaminidase: nagZ (T8K17_17210).
alpha-D-Glucose 6-phosphate <=> beta-D-Fructose 6-phosphate (R02740, EC 5.3.1.9). Catalysed by glucose-6-phosphate isomerase: T8K17_05845.
alpha-D-Glucose 6-phosphate <=> D-Fructose 6-phosphate (R13199, EC 5.3.1.9). Catalysed by glucose-6-phosphate isomerase: T8K17_05845.
D-Glucose 1-phosphate <=> ADP-glucose. ATP + D-Glucose 1-phosphate <=> Diphosphate + ADP-glucose (R00948, EC 2.7.7.27). Catalysed by glucose-1-phosphate adenylyltransferase: glgC (T8K17_19990).
D-Glucose 1-phosphate => dTDP-glucose. dTTP + D-Glucose 1-phosphate <=> Diphosphate + dTDP-glucose (R02328, EC 2.7.7.24). Catalysed by glucose-1-phosphate thymidylyltransferase: rfbA (T8K17_09530).
UDP-L-arabinose <=> UDP-L-arabinofuranose (R09009, EC 5.4.99.9). Catalysed by UDP-galactopyranose mutase: T8K17_08520.
D-Mannose => D-Mannose 6-phosphate. Protein N(pi)-phospho-L-histidine + D-Mannose <=> Protein histidine + D-Mannose 6-phosphate (R02630, EC 2.7.1.191). Catalysed by mannose PTS system EIIA component: T8K17_07585.
D-Fructose => D-Fructose 6-phosphate. ATP + D-Fructose <=> ADP + D-Fructose 6-phosphate (R00760, EC 2.7.1.4). Catalysed by fructokinase: T8K17_20435.

Modules complete in this genome
UDP-Glc biosynthesis, Glc => UDP-Glc (M00549)
UDP-GlcNAc biosynthesis, prokaryotes, Fru-6P => UDP-GlcNAc (M00909)
UDP-MurNAc biosynthesis, Fru-6P => UDP-MurNAc (M00995)
UDP-Xyl/L-Ara biosynthesis, UDP-Glc => UDP-Xyl => UDP-L-Ala (M00997)
UDP-GlcA/GalA biosynthesis, UDP-Glc => UDP-GlcA => UDP-GalA (M00999)
UDP-Galf biosynthesis, UDP-Glc => UDP-Galf (M01004)
GDP-Man biosynthesis, Fru-6P => GDP-Man (M01000)
